Clusters of the STRING functional association network
Organism: Eremothecium gossypii ATCC 10895
Each line gives the genes, then the name.

AGOS_AGL073W, ACH1, AGOS_AFL201W, AGOS_AER032W, AGOS_ADR417W, AGOS_ADR254W, AGOS_ACL044W, AGOS_ACL134C, AGOS_ABR057W, AGOS_ABL033C, AGOS_AAR084W, AGOS_AAL073W -> Fatty acid degradation, and Pyruvate decarboxylase/indolepyruvate decarboxylase-like
AGOS_ADR417W, AGOS_ADR254W, AGOS_ACL134C, AGOS_ABL033C, AGOS_AAR084W -> Alcohol dehydrogenase (NAD+) activity, and Pyruvate decarboxylase/indolepyruvate decarboxylase-like
AGOS_AGL073W, ACH1, AGOS_AFL201W, AGOS_ACL044W, AGOS_ABR057W -> Polyamine catabolic process, and Acetate metabolic process
AGOS_AGR179W, AGOS_AGL141W, AGOS_AEL186W, AGOS_AEL327W, AGOS_ABL051W, AGOS_ABL180W -> DNA binding, bending, and FORKHEAD
AGOS_AGR373C, AGOS_AGR329C, AGOS_AGL360W, AGOS_AFR066C, AGOS_ABL090W, AGOS_ABL209C -> GroES-like superfamily, and NADPH dehydrogenase activity
AGOS_AGL109W, AGOS_AER321W, AGOS_ADR286C, AGOS_ACR084C, AGOS_ACL021C -> Lactate metabolic process, and 2-dehydropantoate 2-reductase activity
AGOS_AGL070W, U508_ASHGO, AGOS_AEL334W, AGOS_ACR082C, AGOS_AAL158W -> Nem1-Spo7 phosphatase complex, and Dullard phosphatase domain, eukaryotic
AGOS_AGL325W, AGOS_AGL326W, LIA1, AGOS_AFR415C, UTR4, AGOS_AFR048W, AGOS_AER087C, AGOS_AEL132W, ADI1, AGOS_ADL340W, AGOS_ACR027C, MDE1, AGOS_ACL190W, AGOS_ABL061C, MRI1, AGOS_AAL023W, DYS1, AGOS_AAL053C, MEU1 -> Mixed, incl. L-methionine salvage from methylthioadenosine, and Polyamine biosynthetic process
LIA1, UTR4, AGOS_AFR048W, AGOS_AER087C, ADI1, AGOS_ADL340W, MDE1, AGOS_ABL061C, MRI1, AGOS_AAL023W, DYS1, MEU1 -> L-methionine salvage from methylthioadenosine, and Polyamine biosynthetic process
LIA1, AGOS_AFR048W, AGOS_AER087C, AGOS_ADL340W, AGOS_ABL061C, DYS1 -> Polyamine biosynthetic process, and Hypusine biosynthesis
UTR4, ADI1, MDE1, MRI1, AGOS_AAL023W, MEU1 -> L-methionine salvage from methylthioadenosine
AGOS_AGL325W, AGOS_AGL326W, AGOS_AFR415C, AGOS_AEL132W, AGOS_ACR027C -> Peptidase M20A, and Oxoprolinase family
AGOS_AGR396W, AGOS_AGR391W, AGOS_AGR241W, YFH7, AGOS_AGL110C, AGOS_AGL146W, AGOS_AGL260W, AGOS_AGL356C, AGOS_AFR729C, AGOS_AFR493C, AGOS_AFR387C, AGOS_AFR282W, AGOS_AFR267W, AGOS_AFL130C, AGOS_AER366W, AGOS_AER198W, AGOS_AER114W, RIB7, AGOS_AEL091C, AGOS_ADR238C, AGOS_ADR156C, AGOS_ADR118C, AGOS_ADL296C, AGOS_ADL365W, AGOS_ACR075C, AGOS_ABR186W, AGOS_ABR042W, FMN1, AGOS_AAR145W, AGOS_AAR140W, AGOS_AAL044C -> Mixed, incl. Riboflavin metabolism, and Coenzyme A biosynthetic process
AGOS_AGR396W, AGOS_AGR241W, AGOS_AGL146W, AGOS_AGL260W, AGOS_AFR493C, AGOS_AFR387C, AGOS_AFR267W, AGOS_AFL130C, AGOS_AER366W, AGOS_AER198W, AGOS_AER114W, RIB7, AGOS_AEL091C, AGOS_ADR238C, AGOS_ADR118C, AGOS_ADL296C, AGOS_ADL365W, AGOS_ACR075C, AGOS_ABR042W, FMN1 -> Riboflavin metabolism, and Adenosine to inosine editing
AGOS_AGR396W, AGOS_AGR241W, AGOS_AGL146W, AGOS_AFR493C, AGOS_AFR267W, AGOS_AER114W, RIB7, AGOS_AEL091C, AGOS_ADR118C, AGOS_ADL296C, AGOS_ACR075C, AGOS_ABR042W -> Riboflavin metabolic process, and Adenosine to inosine editing
AGOS_AGR396W, AGOS_AGR241W, AGOS_AER114W, AGOS_ADR118C, AGOS_ADL296C -> Riboflavin metabolic process
AGOS_AGL260W, AGOS_AFR387C, AGOS_AFL130C, AGOS_AER198W, AGOS_ADR238C, AGOS_ADL365W, FMN1 -> Vitamin B2 (riboflavin) metabolism, and Thiamine metabolism
AGOS_AGR391W, YFH7, AGOS_AGL110C, AGOS_AGL356C, AGOS_AFR729C, AGOS_AFR282W, AGOS_ADR156C, AGOS_ABR186W, AGOS_AAR140W, AGOS_AAL044C -> Coenzyme A biosynthetic process, and Pantothenate biosynthetic process
AGOS_AGR391W, AGOS_AGL110C, AGOS_AGL356C, AGOS_AFR729C, AGOS_ADR156C -> Coenzyme A biosynthetic process
NRK1, AGOS_AGR358W, AGOS_AGR022C, AGOS_AGL018C, BNA5, AGOS_AGL118W, AGOS_AGL256W, BNA4, AGOS_AFR721W, AGOS_AFR466C, AGOS_AFR361C, AGOS_AFR271W, AGOS_AFR234W, SIR2, AGOS_AEL170C, AGOS_AEL229W, AGOS_ADR330W, BNA7, AGOS_ACR198W, AGOS_ACR188C, AGOS_ACR160C, BNA1, AGOS_ABL004W, ISN1 -> Nicotinate and nicotinamide metabolism, and Kynurenine metabolic process
NRK1, AGOS_AGR358W, AGOS_AGR022C, AGOS_AGL018C, AGOS_AGL118W, AGOS_AFR721W, AGOS_AFR466C, AGOS_AFR361C, AGOS_AFR271W, AGOS_AFR234W, SIR2, AGOS_AEL229W, AGOS_ACR198W, AGOS_ACR160C, AGOS_ABL004W, ISN1 -> Nicotinate and nicotinamide metabolism
AGOS_AGR358W, AGOS_AGR022C, AGOS_AFR721W, AGOS_AFR361C, SIR2 -> Nicotinamide-nucleotide adenylyltransferase activity, and NAD kinase
NRK1, AGOS_AFR466C, AGOS_AFR271W, AGOS_AFR234W, AGOS_ACR198W, AGOS_ACR160C, ISN1 -> Nicotinate and nicotinamide metabolism
BNA5, BNA4, AGOS_AEL170C, BNA7, AGOS_ACR188C -> Kynurenine metabolic process
AGOS_AGR351W, AGOS_AGR110W, ERG27, AGOS_AGR003W, AGOS_AGL038C, AGOS_AGL087C, COQ2, MVD1, AGOS_AFR574W, AGOS_AFR572W, ERG9, AGOS_AFR346W, ERG3, AGOS_AFR001W, AGOS_AFL181C, AGOS_AER354W, AGOS_AER335W, AGOS_AER152W, AGOS_AER004W, AGOS_AER003C, AGOS_AEL122W, BTS1, AGOS_AEL262CA, AGOS_ADR275W, ERG6, AGOS_ADR165C, ERG11, AGOS_ADR157W, AGOS_ADR092W, AGOS_ADL100W, AGOS_ADL268C, AGOS_ADL356C, AGOS_ACR212C, AIM41, AGOS_ACR094C, AGOS_ABR163W, AGOS_ABR080W, AGOS_ABR053C, AGOS_ABL021C, AGOS_ABL022W, AGOS_AAR122C, AGOS_AAL048W, ERG1, AGOS_AAL186W -> Terpenoid backbone biosynthesis, and Steroid biosynthesis
AGOS_AGR351W, ERG27, AGOS_AGR003W, AGOS_AGL087C, COQ2, MVD1, AGOS_AFR574W, AGOS_AFR572W, ERG9, AGOS_AFR346W, ERG3, AGOS_AFR001W, AGOS_AFL181C, AGOS_AER354W, AGOS_AER335W, AGOS_AER152W, AGOS_AER004W, AGOS_AER003C, AGOS_AEL122W, BTS1, AGOS_ADR275W, ERG6, AGOS_ADR165C, ERG11, AGOS_ADR157W, AGOS_ADR092W, AGOS_ADL100W, AGOS_ADL268C, AGOS_ADL356C, AIM41, AGOS_ACR094C, AGOS_ABR163W, AGOS_ABR080W, AGOS_ABR053C, AGOS_ABL022W, AGOS_AAR122C, ERG1, AGOS_AAL186W -> Terpenoid backbone biosynthesis, and Steroid biosynthesis
AGOS_AGR351W, ERG27, AGOS_AGR003W, AGOS_AGL087C, AGOS_AFR574W, AGOS_AFR572W, ERG9, AGOS_AFR346W, ERG3, AGOS_AFR001W, AGOS_AFL181C, AGOS_AER354W, AGOS_AER335W, AGOS_AER152W, ERG6, AGOS_ADR165C, ERG11, AGOS_ADR157W, AGOS_ADL100W, AGOS_ADL356C, AIM41, AGOS_ABR080W, AGOS_ABR053C, ERG1 -> Ergosterol biosynthetic process, and Frag1/DRAM/Sfk1
AGOS_AGR398W, BUR2, AGOS_AGR011W, AGOS_AGL248C, ELC1, SPT4, AGOS_AFR266W, AGOS_AFR402C, RPB2, AGOS_AFR205C, AGOS_AFR026C, RPB9, SPT16, AGOS_AER237W, POB3, AGOS_AER095W, AGOS_AEL157W, AGOS_AEL302W, SPT5, RPB1, AGOS_ADR012C, AGOS_ADL120C, AGOS_ACR250W, AGOS_ACR041W, AGOS_ACL005C, AGOS_ACL167C, BUR1, AGOS_ABL127W, AGOS_ABL130C, ELA1, IWS1, SPT6 -> Transcription elongation factor complex, and Transcription, RNA-templated
AGOS_AGR351W, ERG27, AGOS_AGL087C, AGOS_AFR572W, ERG9, AGOS_AFR346W, ERG3, AGOS_AFR001W, AGOS_AFL181C, AGOS_AER354W, AGOS_AER335W, AGOS_AER152W, ERG6, AGOS_ADR165C, ERG11, AGOS_ADL100W, AGOS_ADL356C, AGOS_ABR053C, ERG1 -> Ergosterol biosynthetic process
ERG27, AGOS_AFR572W, ERG9, AGOS_AFR346W, ERG3, AGOS_AFR001W, AGOS_AFL181C, ERG6, ERG11, AGOS_ADL100W -> Steroid biosynthesis
ERG27, AGOS_AFR572W, ERG3, AGOS_AFR001W, ERG6 -> Steroid biosynthesis
AGOS_AER354W, AGOS_AER335W, AGOS_AER152W, AGOS_ADR165C, AGOS_ADL356C -> Isoprenoid biosynthetic process via mevalonate, and Thiolase
AGOS_AGR398W, AGOS_AGR011W, AGOS_AGL248C, SPT4, AGOS_AFR266W, AGOS_AFR402C, RPB2, AGOS_AFR026C, RPB9, SPT16, AGOS_AER237W, POB3, AGOS_AER095W, AGOS_AEL157W, SPT5, RPB1, AGOS_ADL120C, AGOS_ACR250W, AGOS_ACL005C, AGOS_ACL167C, AGOS_ABL127W, IWS1, SPT6 -> RNA Polymerase II Transcription Elongation, and FACT complex
COQ2, MVD1, AGOS_AER004W, AGOS_AER003C, AGOS_AEL122W, BTS1, AGOS_ADR275W, AGOS_ADR092W, AGOS_ADL268C, AGOS_ACR094C, AGOS_ABR163W, AGOS_ABL022W, AGOS_AAR122C, AGOS_AAL186W -> Terpenoid backbone biosynthesis
COQ2, MVD1, AGOS_AER004W, AGOS_AEL122W, BTS1, AGOS_ADL268C -> Polyprenyl synthetase, and Isopentenyl diphosphate metabolic process
AGOS_AGR398W, AGOS_AGR011W, SPT4, AGOS_AFR266W, AGOS_AFR402C, RPB2, AGOS_AFR026C, RPB9, SPT16, POB3, AGOS_AER095W, AGOS_AEL157W, SPT5, RPB1, AGOS_ADL120C, AGOS_ACR250W, AGOS_ACL005C, AGOS_ACL167C -> Transcription, RNA-templated, and Regulation of nucleotide-excision repair
AGOS_ADR275W, AGOS_ACR094C, AGOS_ABR163W, AGOS_AAR122C, AGOS_AAL186W -> Peptide pheromone maturation
AGOS_AGR256W, AGOS_AGR199W, AGOS_AGR127C, TSC3, AGOS_AGR025W, AGOS_AFR680W, AGOS_AFR624W, AGOS_AFR589C, AGOS_AFR586W, AGOS_AFR090W, AGOS_AFL079W, AGOS_AER215W, TSC10, MKAR_ASHGO, AGOS_ADL206W, AGOS_ACR259W, AGOS_ACR207W, AGOS_ACL091C, AGOS_ACL189C, AGOS_ABR145C, AGOS_ABR009W, AGOS_AAR153C, AGOS_AAR065C, AGOS_AAL066W, AGOS_AAL078W, AGOS_AAL183W -> Sphingolipid biosynthetic process, and Fatty acid desaturase
AGOS_AGR256W, AGOS_AGR199W, AGOS_AGR127C, TSC3, TSC10, AGOS_ADL206W, AGOS_ACR259W, AGOS_ACL189C, AGOS_ABR145C, AGOS_ABR009W, AGOS_AAL066W -> Sphingolipid metabolism
AGOS_AGR256W, AGOS_AGR199W, AGOS_ACR259W, AGOS_ABR009W, AGOS_AAL066W -> Sphingolipid metabolism
